Organism: Winogradskyella psychrotolerans RS-3. Proteins placed by automatic annotation (unreviewed entries).

Sub-pathway: AMP from IMP
Step 1 of 2: adenylosuccinate synthase (EC 6.3.4.4). Genes: purA (ADIWIN_1998, S7VRN4)
  IMP + L-aspartate + GTP = N(6)-(1,2-dicarboxyethyl)-AMP + GDP + phosphate + 2 H(+) [RHEA:15753]

Pathway: AMP biosynthesis via de novo pathway (purine metabolism) in Winogradskyella psychrotolerans RS-3.
